Styrene degradation - Thalassotalea nanhaiensis
KEGG pathway tnn00643
Organism: Thalassotalea nanhaiensis (Prokaryotes > Bacteria > other Gammaproteobacteria > Thalassotalea)
Derived from the reference map by orthology, which does not show that the pathway is active here.
Only part of this genome's gene assignments is listed here.
Class: Metabolism > Xenobiotics biodegradation and metabolism

Reactions
  4-Maleylacetoacetate <=> 4-Fumarylacetoacetate (R03181, EC 5.2.1.2). Catalysed by maleylacetoacetate isomerase: maiA (RI845_05865).
